Organism: Capsicum annuum
Source: MapMan bin assignment (PLAZA 5.0)

TRNA dihydrouridine synthase (6):
CAN.G1329.2, CAN.G219.37, CAN.G370.28, CAN.G82.15, CAN.G219.36, CAN.G65.166

MapMan bin: RNA processing > RNA modification > dihydrouridylation
Identifier: 16.5.4
Parent bin: RNA processing > RNA modification
Child terms with annotated genes: RNA processing > RNA modification > dihydrouridylation > tRNA dihydrouridine synthase (6)
